A KEGG organism pathway
Organism: Lactobacillus ultunensis (Prokaryotes > Bacteria > Bacilli > Lactobacillus)
Projected from a reference pathway through KEGG orthologs, so not all of it need apply to this organism.

Reactions
D-Glucose 1-phosphate => UDP-glucose. UTP + D-Glucose 1-phosphate <=> Diphosphate + UDP-glucose (R00289, EC 2.7.7.9). Catalysed by UTP--glucose-1-phosphate uridylyltransferase: galU (H4B44_08030).
D-Ribulose 5-phosphate <=> D-Xylulose 5-phosphate (R01529, EC 5.1.3.1). Catalysed by ribulose-phosphate 3-epimerase: rpe (H4B44_04365).

This pathway is Pentose and glucuronate interconversions - Lactobacillus ultunensis.
KEGG pathway luu00040
Class: Metabolism > Carbohydrate metabolism
